Alpha-ribazole biosynthesis in Flavobacterium fluviale

Class: Nucleoside biosynthesis. Proteins placed by automatic annotation (unreviewed entries).

Sub-pathway: alpha-ribazole from 5,6-dimethylbenzimidazole
Step 1 of 2: nicotinate-nucleotide--dimethylbenzimidazole phosphoribosyltransferase (EC 2.4.2.21). Genes: cobT (HYN86_00430, A0A344LYC7)
  5,6-dimethylbenzimidazole + nicotinate beta-D-ribonucleotide = alpha-ribazole 5'-phosphate + nicotinate + H(+) [RHEA:11196]
